Organism: Gossypium hirsutum
Source: MapMan bin assignment (PLAZA 5.0)

Genes assigned to this bin (12):
Gohir.A03G012900, Gohir.D09G081900, Gohir.A07G145000, Gohir.D03G156500, Gohir.D07G151200, Gohir.A09G082100, Gohir.D05G131000, Gohir.A03G013000, Gohir.A12G223401, Gohir.A05G131500, Gohir.D03G156600, Gohir.D12G226050

MapMan bin: Photosynthesis > photorespiration > hydroxypyruvate reductase activities > non-peroxisomal hydroxypyruvate reductase (HPR)
Identifier: 1.3.6.2
Parent bin: Photosynthesis > photorespiration > hydroxypyruvate reductase activities
